CDP-diacylglycerol biosynthesis in Acinetobacter boissieri

Class: Phospholipid metabolism. Proteins placed by automatic annotation (unreviewed entries).

Sub-pathway: CDP-diacylglycerol from sn-glycerol 3-phosphate
Step 1 of 3: glycerol-3-phosphate 1-O-acyltransferase (EC 2.3.1.15). Genes: plsB (SAMN05421733_11345, A0A1G6JZI0)
  sn-glycerol 3-phosphate + an acyl-CoA = a 1-acyl-sn-glycero-3-phosphate + CoA [RHEA:15325]
Step 3 of 3: phosphatidate cytidylyltransferase (EC 2.7.7.41). Genes: SAMN05421733_103184 (A0A1G6H1V2)
  a 1,2-diacyl-sn-glycero-3-phosphate + CTP + H(+) = a CDP-1,2-diacyl-sn-glycerol + diphosphate [RHEA:16229]
